Histidine metabolism - Kwoniella shandongensis
KEGG pathway ksn00340
Organism: Kwoniella shandongensis (Eukaryotes > Fungi > Basidiomycetes > Tremellomycetes)
Derived from the reference map by orthology, which does not show that the pathway is active here.
Only part of this genome's gene assignments is listed here.
Class: Metabolism > Amino acid metabolism

[Histidine biosynthesis, PRPP => histidine (module M00026, partly present)]
Step 1: 5-Phospho-alpha-D-ribose 1-diphosphate <=> 1-(5-Phospho-D-ribosyl)-ATP. 1-(5-Phospho-D-ribosyl)-ATP + Diphosphate <=> ATP + 5-Phospho-alpha-D-ribose 1-diphosphate (R01071, EC 2.4.2.17). Catalysed by ATP phosphoribosyltransferase: CI109_106560 (43588042).
Step 2: 1-(5-Phospho-D-ribosyl)-ATP => Phosphoribosyl-AMP. 1-(5-Phospho-D-ribosyl)-ATP + H2O <=> Phosphoribosyl-AMP + Diphosphate (R04035, EC 3.6.1.31). Catalysed by phosphoribosyl-ATP pyrophosphohydrolase / phosphoribosyl-AMP cyclohydrolase / histidinol dehydrogenase: CI109_102760 (43590215).
Step 3: Phosphoribosyl-AMP => 5-(5-Phospho-D-ribosylaminoformimino)-1-(5-phosphoribosyl)-imidazole-4-carboxamide. Phosphoribosyl-AMP + H2O <=> 5-(5-Phospho-D-ribosylaminoformimino)-1-(5-phosphoribosyl)-imidazole-4-carboxamide (R04037, EC 3.5.4.19). Catalysed by phosphoribosyl-ATP pyrophosphohydrolase / phosphoribosyl-AMP cyclohydrolase / histidinol dehydrogenase: CI109_102760.
Step 4: 5-(5-Phospho-D-ribosylaminoformimino)-1-(5-phosphoribosyl)-imidazole-4-carboxamide => N-(5'-Phospho-D-1'-ribulosylformimino)-5-amino-1-(5''-phospho-D-ribosyl)-4-imidazolecarboxamide. Reaction R04640.
Step 5: N-(5'-Phospho-D-1'-ribulosylformimino)-5-amino-1-(5''-phospho-D-ribosyl)-4-imidazolecarboxamide => D-erythro-1-(Imidazol-4-yl)glycerol 3-phosphate. N-(5'-Phospho-D-1'-ribulosylformimino)-5-amino-1-(5''-phospho-D-ribosyl)-4-imidazolecarboxamide + L-Glutamine <=> D-erythro-1-(Imidazol-4-yl)glycerol 3-phosphate + 1-(5'-Phosphoribosyl)-5-amino-4-imidazolecarboxamide + L-Glutamate (R04558, EC 4.3.2.10). Catalysed by imidazole glycerol-phosphate synthase: CI109_105013 (43589687).
Step 6: D-erythro-1-(Imidazol-4-yl)glycerol 3-phosphate => 3-(Imidazol-4-yl)-2-oxopropyl phosphate. Reaction R03457.
Step 7: 3-(Imidazol-4-yl)-2-oxopropyl phosphate <=> L-Histidinol phosphate. L-Histidinol phosphate + 2-Oxoglutarate <=> 3-(Imidazol-4-yl)-2-oxopropyl phosphate + L-Glutamate (R03243, EC 2.6.1.9). Catalysed by histidinol-phosphate aminotransferase: CI109_100351 (43587103).
Step 8: L-Histidinol phosphate => L-Histidinol. Reaction R03013.
Step 9: L-Histidinol => L-Histidinal. L-Histidinol + NAD+ <=> L-Histidinal + NADH + H+ (R03012, EC 1.1.1.23). Catalysed by phosphoribosyl-ATP pyrophosphohydrolase / phosphoribosyl-AMP cyclohydrolase / histidinol dehydrogenase: CI109_102760.
Step 10: L-Histidinal => L-Histidine. L-Histidinal + H2O + NAD+ <=> L-Histidine + NADH + H+ (R01163, EC 1.1.1.23). Catalysed by phosphoribosyl-ATP pyrophosphohydrolase / phosphoribosyl-AMP cyclohydrolase / histidinol dehydrogenase: CI109_102760.

[Further reactions]
- Imidazole-4-acetaldehyde => Imidazole-4-acetate. Imidazole-4-acetaldehyde + NAD+ + H2O <=> Imidazole-4-acetate + NADH + H+ (R04065, EC 1.2.1.3). Catalysed by aldehyde dehydrogenase (NAD+): CI109_105453 (43587474), CI109_102735 (43590239), CI109_105370 (43591624); aldehyde dehydrogenase family 7 member A1: CI109_105040 (43589659).
- Carnosine => beta-Alanyl-N(pi)-methyl-L-histidine. S-Adenosyl-L-methionine + Carnosine <=> S-Adenosyl-L-homocysteine + beta-Alanyl-N(pi)-methyl-L-histidine (R02144, EC 2.1.1.22). Catalysed by carnosine N-methyltransferase: CI109_105016 (43589683).
